# p53 signaling pathway - Parus major (Great Tit)
KEGG pathway pmaj04115
Organism: Parus major (Great Tit) (Eukaryotes > Animals > Birds > Passeriformes)
Derived from the reference map by orthology, which does not show that the pathway is active here.
Class: Cellular Processes > Cell growth and death

p53 activation is induced by a number of stress signals, including DNA damage, oxidative stress and activated oncogenes. The p53 protein is employed as a transcriptional activator of p53-regulated genes. This results in three major outputs; cell cycle arrest, cellular senescence or apoptosis. Other p53-regulated gene functions communicate with adjacent cells, repair the damaged DNA or set up positive and negative feedback loops that enhance or attenuate the functions of the p53 protein and integrate these stress responses with other signal transduction pathways.

Interactions and regulation (reference wiring, genes placed by orthology):
- Key: -> activation, -| inhibition, => induced expression, =| repressed expression, --- binding, -+- dissociation, ..> indirect effect, -/- lost interaction, ... state change.
- CDKN1A -| the complex of CDK6/107199280 [CDK4] + CCND1/CCND2/107214873 [CCND3]; CCNE2/CCNE1
- SFN -| the complex of CDK1 + CCNB2
- ATM -> CHEK2 (phosphorylation)
- ATR -> CHEK1 (phosphorylation)
- GADD45G/GADD45A/GADD45B -| the complex of CDK1 + CCNB2
- 107205625 [TNFRSF10A_B]/107213952 [TNFRSF10A_B] ..> CASP8/117244691 [CASP8]
- CASP8/117244691 [CASP8] -> CASP3
- SIVA1 -| BCL2L1; BCL2
- BCL2 -| BAX
- BCL2L1 -| BAX
- SIAH1 ..> 107200910 [CYC]
- 107200910 [CYC] -> CASP9
- CASP9 -> CASP3
- BID ..> 107200910 [CYC]
- APAF1 -> CASP9
- MDM4 -> MDM2
- IGFBP3 -| IGF1

Genes:
- ATM (107201670): serine-protein kinase ATM isoform X1 [K04728; EC 2.7.11.1]
- CHEK2 (107211857): serine/threonine-protein kinase Chk2 isoform X3 [K06641; EC 2.7.11.1]
- ATR (107208960): serine/threonine-protein kinase ATR isoform X1 [K06640; EC 2.7.11.1]
- CHEK1 (107214301): serine/threonine-protein kinase Chk1 isoform X1 [K02216; EC 2.7.11.1]
- GORAB (107207878): RAB6-interacting golgin [K19748]
- MDM2 (107204718): E3 ubiquitin-protein ligase Mdm2 isoform X1 [K06643; EC 2.3.2.27]
- MDM4 (107214924): protein Mdm4 isoform X1 [K10127]
- CDKN1A (107214716): cyclin-dependent kinase inhibitor 1 [K06625]
- CCND1 (107205992): G1/S-specific cyclin-D1 isoform X1 [K04503]
- CCND2 (107204709): G1/S-specific cyclin-D2 isoform X1 [K10151]
- 107214873: G1/S-specific cyclin-D3-like [K10152]
- 107199280: LOW QUALITY PROTEIN: cyclin-dependent kinase 4-like [K02089; EC 2.7.11.22]
- CDK6 (107200146): cyclin-dependent kinase 6 [K02091; EC 2.7.11.22]
- CCNE2 (107200409): G1/S-specific cyclin-E2 isoform X1 [K06626]
- CCNE1 (107210040): G1/S-specific cyclin-E1 [K06626]
- SFN (107214209): 14-3-3 protein sigma [K06644]
- CCNB2 (107209184): G2/mitotic-specific cyclin-B2 [K21770]
- CDK1 (107206660): cyclin-dependent kinase 1 [K02087; EC 2.7.11.22, 2.7.11.23]
- GADD45G (107198526): growth arrest and DNA damage-inducible protein GADD45 gamma [K04402]
- GADD45A (107208453): growth arrest and DNA damage-inducible protein GADD45 alpha [K04402]
- GADD45B (107215503): growth arrest and DNA damage-inducible protein GADD45 beta [K04402]
- GTSE1 (107205016): G2 and S phase-expressed protein 1 isoform X1 [K10129]
- FAS (107206851): tumor necrosis factor receptor superfamily member 6 [K04390]
- PIDD1 (107206457): p53-induced death domain-containing protein 1 [K10130]
- 107205625: LOW QUALITY PROTEIN: tumor necrosis factor receptor superfamily member 26-like [K04722]
- 107213952: LOW QUALITY PROTEIN: tumor necrosis factor receptor superfamily member 10B-like [K04722]
- CASP8 (107207226): caspase-8 isoform X1 [K04398; EC 3.4.22.61]
- 117244691: caspase-8-like isoform X1 [K04398; EC 3.4.22.61]
- BID (107204331): BH3-interacting domain death agonist isoform X1 [K04726]
- BAX (107199046): apoptosis regulator BAX [K02159]
- PMAIP1 (107216430): phorbol-12-myristate-13-acetate-induced protein 1 [K10131]
- SIVA1 (107205808): apoptosis regulatory protein Siva isoform X1 [K22744]
- BCL2L1 (107213269): bcl-2-like protein 1 [K04570]
- BCL2 (107200701): apoptosis regulator Bcl-2 [K02161]
- TP53I3 (107202535): quinone oxidoreductase PIG3 [K10133; EC 1.6.5.5]
- EI24 (107214499): etoposide-induced protein 2.4 homolog [K10134]
- SHISA5 (107210328): protein shisa-5 [K10135]
- 107201114: p53 apoptosis effector related to PMP-22-like [K10136]
- 107202557: p53 apoptosis effector related to PMP-22-like [K10136]
- ZMAT3 (107208949): zinc finger matrin-type protein 3 [K10137]
- SIAH1 (107209844): E3 ubiquitin-protein ligase SIAH1 isoform X1 [K04506; EC 2.3.2.27]
- 107200910: cytochrome c [K08738]
- APAF1 (107204470): apoptotic protease-activating factor 1 isoform X3 [K02084]
- CASP9 (107213687): caspase-9 isoform X2 [K04399; EC 3.4.22.62]
- CASP3 (107203069): caspase-3 [K02187; EC 3.4.22.56]
- AIFM2 (107206757): apoptosis-inducing factor 2 [K22745]
- IGFBP3 (107200870): insulin-like growth factor-binding protein 3 [K10138]
- IGF1 (107204610): insulin-like growth factor I [K05459]
- ADGRB1 (107200049): adhesion G protein-coupled receptor B1 isoform X1 [K04596]
- CD82 (107205997): CD82 antigen [K06509]
- THBS1 (107206295): thrombospondin-1 [K16857]
- SERPINB5 (107200918): serpin B5 [K10139]
- DDB2 (107205447): DNA damage-binding protein 2 [K10140]
- RRM2B (107199938): ribonucleoside-diphosphate reductase subunit M2 B isoform X1 [K10808; EC 1.17.4.1]
- RRM2 (107202615): ribonucleoside-diphosphate reductase subunit M2 [K10808; EC 1.17.4.1]
- SESN1 (107201323): sestrin-1 isoform X1 [K10141]
- SESN3 (107203759): sestrin-3 isoform X1 [K10141]
- 107203882: sestrin-3-like isoform X1 [K10141]
- SESN2 (107214188): sestrin-2 isoform X1 [K20394]
- PTEN (107206954): phosphatidylinositol 3,4,5-trisphosphate 3-phosphatase and dual-specificity protein phosphatase PTEN isoform X2 [K01110; EC 3.1.3.16, 3.1.3.48, 3.1.3.67]
- TSC2 (107211281): tuberin isoform X2 [K07207]
- STEAP3 (107207515): metalloreductase STEAP3 isoform X1 [K10142; EC 1.16.1.-]
- COP1 (107207959): E3 ubiquitin-protein ligase COP1 isoform X2 [K10143; EC 2.3.2.27]
- RCHY1 (107202936): RING finger and CHY zinc finger domain-containing protein 1 [K10144; EC 2.3.2.27]
- CCNG1 (107210866): cyclin-G1 [K10145]
- CCNG2 (107203334): cyclin-G2 [K10146]
- PPM1D (107212956): protein phosphatase 1D [K10147; EC 3.1.3.16]
- TP73 (107213575): tumor protein p73 isoform X1 [K10148]
